oleate beta-oxidation in Aureococcus anophagefferens
Subsystem of phaeogem Aureococcus anophagefferens, a genome-scale metabolic model of Aureococcus anophagefferens. It holds 7 reactions and 19 genes.

- (S)-3-hydroxybutanoyl-CoA + NAD+ <=> acetoacetyl-CoA + NADH + H+ in the cytosol. (S)-3-Hydroxybutanoyl-CoA:NAD+ oxidoreductase, encoded by (EGB10726) or (EGB12550) or (EGB08693) or (EGB05338 and EGB02766) or (EGB09950) or (EGB03732 and EGB05760) or (EGB04285) or (EGB02536) or (EGB10844) or (EGB09779).
- 2 acetyl-CoA <=> acetoacetyl-CoA + CoA in the cytosol. Acetyl-CoA:acetyl-CoA C-acetyltransferase, encoded by (EGB08693) or (EGB12550) or (EGB10089) or (EGB08252) or (EGB06160) or (EGB09779).
- H+ + decanoyl-CoA + an oxidized electron-transfer flavoprotein => (2E)-dec-2-enoyl-CoA + a reduced electron-transfer flavoprotein in the cytosol. decanoyl-CoA dehydrogenase, encoded by EGB12580.
- (2E)-dec-2-enoyl-CoA + H2O => (S)-3-hydroxydecanoyl-CoA in the cytosol. (S)-Hydroxydecanoyl-CoA hydro-lyase, encoded by (EGB05338 and EGB02766) or (EGB12550) or (EGB07797) or (EGB06250).
- (S)-3-hydroxydecanoyl-CoA + NAD+ => 3-oxodecanoyl-CoA + NADH + H+ in the cytosol. (S)-Hydroxydecanoyl-CoA:NAD+ oxidoreductase, encoded by (EGB05338 and EGB02766) or (EGB12550).
- 3-oxodecanoyl-CoA + CoA => octanoyl-CoA + acetyl-CoA in the cytosol. Octanoyl-CoA:acetyl-CoA C-acyltransferase, encoded by EGB10089.
- (5Z)-tetradecenoyl-CoA + an oxidized electron-transfer flavoprotein + H+ => (2E,5Z)-tetradecenoyl-CoA + a reduced electron-transfer flavoprotein in the cytosol. RXN-17783, encoded by (EGB12580) or (EGB09695).